Organism: Sus scrofa
Source: Rat Genome Database Pathway Ontology annotations
Evidence codes: ISO sequence orthology

Genes annotated directly: ISO from SMPDB (25):
AKR1C1 ALOX12 ALOX12B ALOX15 ALOX15B ALOX5 CYP2B6B CYP2E1 CYP2U1 EPHX2 GPX1 LOC110255237 LOC110256483 LOC110259329 LOC110261221 LTA4H LTC4S PLA2G4B PRXL2B PTGDS PTGES PTGIS PTGS1 PTGS2 TBXAS1

Pathway: antipyrine drug pathway
The pharmacokinetics/pharmacodynamics of anitpyrine, an analgesic and antipyretic drug used to relieve pain and fever.  It is thought to inhibit prostaglandin biosynthesis. Genetic variations can result in changes in drug availability and can cause differences in the response of the organism to the drug.
Identifier: PW:0001665
Parent terms: is a analgesic and/or antipyretic drug pathway
